Tmem216
Organism: Rattus norvegicus (translated from human by orthology)
Identifier: B6ID01
Protein name: Transmembrane protein 216

Regulation collected from pathway and interaction resources:
Tctn1 acts on Tmem216 [Cellinker; PMID 21725307]